# Protein modification > phosphorylation > protein aspartate phosphatase superfamily > FCP phosphatase families > subcluster H/CPL3-4 phosphatase

Organism: Cenchrus purpureus
Source: MapMan bin assignment (PLAZA 5.0)

Genes assigned to this bin (11):
GWHGAORA061105, GWHGAORA022492, GWHGAORA001807, GWHGAORA037817, GWHGAORA002849, GWHGAORA043477, GWHGAORA022512, GWHGAORA061107, GWHGAORA025608, GWHGAORA062112, GWHGAORA025605

Identifier: 18.4.26.1.6
Parent bin: Protein modification > phosphorylation > protein aspartate phosphatase superfamily > FCP phosphatase families
